Organism: Methanolobus tindarius DSM 2278. Proteins placed by automatic annotation (unreviewed entries).

Sub-pathway: GMP from XMP (L-Gln route)
Step 1 of 1: GMP synthase (glutamine-hydrolyzing) (EC 6.3.5.2). Genes: guaAA (MettiDRAFT_1845, W9DRK7), guaAB (MettiDRAFT_1871, W9DXH2)
  XMP + L-glutamine + ATP + H2O = GMP + L-glutamate + AMP + diphosphate + 2 H(+) [RHEA:11680]

Pathway: GMP biosynthesis (purine metabolism) in Methanolobus tindarius DSM 2278.
